A KEGG organism pathway
Organism: Roseicyclus elongatus (Prokaryotes > Bacteria > Alphaproteobacteria > Roseicyclus)
Genes are placed on KEGG's reference pathway by orthology. The organism may not use every step.

Interactions and regulation (reference wiring, genes placed by orthology):
* beta-Lactam antibiotics inhibits roselon_02588 [mrcA], roselon_00520 [mrdA], roselon_03448 [ftsI] and roselon_00126 [tolC].

Genes:
* roselon_03473: Beta N-acetyl-glucosaminidase [K01207; EC 3.2.1.52]
* roselon_00126: Type I secretion outer membrane protein, TolC precursor [K12340]
* roselon_02588: Penicillin-binding protein 1A [K05366; EC 2.4.99.28, 3.4.16.4]
* roselon_00520: Penicillin-binding protein 2 (PBP-2) [K05515; EC 3.4.16.4]
* roselon_03448: Cell division protein FtsI (Peptidoglycan synthetase) [K03587; EC 3.4.16.4]

This pathway is beta-Lactam resistance - Roseicyclus elongatus.
KEGG pathway red01501
Class: Human Diseases > Drug resistance: antimicrobial
